Organism: Tripterygium wilfordii
Source: MapMan bin assignment (PLAZA 5.0)

Genes assigned to this bin (2):
- TWI09G0568
- TWI73G1291

MapMan bin: Protein homeostasis > autophagy > nucleation complexes > complex-II component VPS38/UVRAG
Identifier: 19.3.2.6
Parent bin: Protein homeostasis > autophagy > nucleation complexes
